Lipid IV(A) biosynthesis in Klebsiella pneumoniae subsp. pneumoniae MGH 78578

Class: Glycolipid biosynthesis. Proteins placed by automatic annotation (unreviewed entries).

Sub-pathway: lipid IV(A) from (3R)-3-hydroxytetradecanoyl-[acyl-carrier-protein] and UDP-N-acetyl-alpha-D-glucosamine
Step 3 of 6: UDP-3-O-(3-hydroxymyristoyl)glucosamine N-acyltransferase (EC 2.3.1.191). Genes: lpxD (KPN_00192, A6T4Y1)
  a UDP-3-O-[(3R)-3-hydroxyacyl]-alpha-D-glucosamine + a (3R)-hydroxyacyl-[ACP] = a UDP-2-N,3-O-bis[(3R)-3-hydroxyacyl]-alpha-D-glucosamine + holo-[ACP] + H(+) [RHEA:53836]
  UDP-3-O-[(3R)-3-hydroxytetradecanoyl]-alpha-D-glucosamine + (3R)-hydroxytetradecanoyl-[ACP] = UDP-2-N,3-O-bis[(3R)-3-hydroxytetradecanoyl]-alpha-D-glucosamine + holo-[ACP] + H(+) [RHEA:17817]
